Organism: Daucus carota
Source: MapMan bin assignment (PLAZA 5.0)

Genes assigned to this bin (2):
- DCAR_009595
- DCAR_019990

MapMan bin: External stimuli response > light > UV-B light > photoreceptor (UVR8)
Identifier: 26.1.3.1
Parent bin: External stimuli response > light > UV-B light
